Bacillus sp. (in: firmicutes) FDAARGOS_527
==========================================

Carbohydrate-active enzymes of this genome, by CAZy family (locus or protein name [GenBank protein]).
Taxonomy ID: 1409
Lineage: cellular organisms; Bacteria; Bacillati; Bacillota; Bacilli; Caryophanales; Bacillaceae; Bacillus; unclassified Bacillus (in: firmicutes)
Glycoside Hydrolases (GH) in 30 proteins; GlycosylTransferases (GT) in 40 proteins; Carbohydrate Esterases (CE) in 13 proteins; Auxiliary Activitys (AA) in 2 proteins; Carbohydrate-Binding Modules (CBM) in 14 proteins

GH4 (1): EGX95_24805 [AYY29595.1]
GH13 (4): EGX95_04685 [AYY25857.1]; EGX95_29690 (TreC) [AYY30435.1]; EGX95_28565 [AYY30240.1]; EGX95_18825 [AYY28502.1]
GH18 (1): EGX95_17020 [AYY28161.1]
GH18+CBM2 (1): EGX95_28705 [AYY30265.1]
GH18+CE4+GT2 (1): EGX95_15510 [AYY27881.1]
GH23 (3): EGX95_07145 [AYY26326.1]; EGX95_00620 [AYY25121.1]; EGX95_02035 [AYY25380.1]
GH25 (1): EGX95_12225 [AYY27278.1]
GH32 (1): EGX95_02730 [AYY25493.1]
GH73 (1): EGX95_07655 [AYY26419.1]
GH78 (1): EGX95_09680 [AYY26806.1]
GH101 (2): EGX95_08510 [AYY26585.1]; EGX95_08505 [AYY26584.1]
GH112 (1): EGX95_08475 (GnpA) [AYY26578.1]
GH113 (1): EGX95_14725 [AYY27732.1]
GH126 (1): EGX95_24910 [AYY29614.1]
GH170 (3): EGX95_03075 [AYY25560.1]; EGX95_02900 [AYY25526.1]; EGX95_02930 [AYY25532.1]
GHnc (2): EGX95_08335 [AYY26553.1]; EGX95_26070 [AYY29834.1]
GT1 (2): EGX95_12110 [AYY27255.1]; EGX95_08860 [AYY26653.1]
GT2 (8): EGX95_24985 [AYY29629.1]; EGX95_15525 [AYY27884.1]; EGX95_09860 [AYY26840.1]; EGX95_00260 [AYY25062.1]; EGX95_04925 [AYY25903.1]; EGX95_04945 [AYY25907.1]; EGX95_25960 [AYY29815.1]; EGX95_25975 [AYY29818.1]
GT2+GT2 (3): EGX95_29020 [AYY30326.1]; EGX95_08190 [AYY26525.1]; EGX95_29005 [AYY30323.1]
GT4 (6): EGX95_25150 [AYY29661.1]; EGX95_06525 (BshA) [AYY26207.1]; EGX95_22535 [AYY29199.1]; EGX95_25155 [AYY29662.1]; EGX95_26090 [AYY29838.1]; EGX95_25930 [AYY30612.1]
GT4+GT2 (1): EGX95_27940 [AYY30133.1]
GT5 (1): EGX95_23065 [AYY30590.1]
GT26 (2): EGX95_12460 [AYY27324.1]; EGX95_25925 [AYY29809.1]
GT28 (3): EGX95_20050 [AYY28731.1]; EGX95_29040 [AYY30329.1]; EGX95_17955 (MurG) [AYY28342.1]
GT35 (1): EGX95_23060 [AYY29298.1]
GT51 (6): EGX95_06120 [AYY26131.1]; EGX95_06595 [AYY26221.1]; EGX95_29275 [AYY30357.1]; EGX95_25695 [AYY29763.1]; EGX95_04240 [AYY25773.1]; EGX95_10160 [AYY26894.1]
GT102 (1): EGX95_09865 [AYY26841.1]
GT119 (4): EGX95_17960 (SpovE) [AYY28343.1]; EGX95_18475 [AYY28437.1]; EGX95_19575 [AYY28643.1]; EGX95_04920 [AYY25902.1]
CE4 (9): EGX95_13190 [AYY27456.1]; EGX95_17425 [AYY28237.1]; EGX95_08290 [AYY26544.1]; EGX95_27175 (PdaB) [AYY30019.1]; EGX95_24780 [AYY29590.1]; EGX95_16375 (PdaB) [AYY30552.1]; EGX95_07765 [AYY26441.1]; EGX95_28910 (PdaA) [AYY30305.1]; EGX95_08350 [AYY26555.1]
CE9 (2): EGX95_08490 (NagA) [AYY26581.1]; EGX95_19050 (NagA) [AYY30563.1]
CE14 (1): EGX95_06520 (Bshb1) [AYY26206.1]
AA10 (1): EGX95_12255 [AYY27284.1]
AA10+CBM5 (1): EGX95_12105 [AYY27254.1]
CBM34+GH13 (1): EGX95_18820 [AYY28501.1]
CBM41+CBM48+GH13 (1): EGX95_11815 (PulA) [AYY27198.1]
CBM48+GH13 (1): EGX95_23080 [AYY29301.1]
CBM50 (4): EGX95_06240 [AYY26154.1]; EGX95_06275 [AYY26161.1]; EGX95_21055 (SpoviD) [AYY28923.1]; EGX95_20885 [AYY28891.1]
CBM50+CBM50 (1): EGX95_17165 [AYY28187.1]
CBM50+CBM50+GH18 (1): EGX95_16325 [AYY28030.1]
CBM68+CBM48+GH13 (1): EGX95_22220 (PulA) [AYY29142.1]